EIF5A hypusination in Nyctiprogne leucopyga

Class: Protein modification. Proteins placed by automatic annotation (unreviewed entries).

Member: deoxyhypusine monooxygenase (EC 1.14.99.29). Genes: Dohh (NYCLEU_R12858, A0A7L4C9T0)
  [eIF5A protein]-deoxyhypusine + AH2 + O2 = [eIF5A protein]-hypusine + A + H2O [RHEA:14101]
